Valine, leucine and isoleucine degradation in Halomonas ilicicola DSM 19980
Subsystem of EMBL GEMs Halomonas ilicicola DSM 19980, a genome-scale metabolic model of Halomonas ilicicola DSM 19980. It holds 4 reactions and 3 genes.
The model file names no subsystems; reactions are grouped by the subsystem or pathway that their identifiers have in BiGG, VMH, KEGG or MetaCyc, so a group may be only a fragment of its pathway.

reaction | equation | compartment | EC | gene rule | PMID
ECOAH12: 3-hydroxyacyl-CoA dehydratase (3-hydroxyisobutyryl-CoA) (mitochondria) | H2O + 2-Methylprop-2-enoyl-CoA => (S)-3-Hydroxyisobutyryl-CoA | cytosol | 4.2.1.17 | - | -
ECOAH9ir: 2 Methylprop 2 enoyl CoA  2 Methylbut 2 enoyl CoA | H2O + Trans-2-Methylbut-2-enoyl-CoA <=> (S)-3-Hydroxy-2-methylbutyryl-CoA | cytosol | 4.2.1.17 | WP_072818999.1 | -
HACD9: 3 hydroxyacyl CoA dehydrogenase  2 Methylacetoacetyl CoA | Nicotinamide adenine dinucleotide + (S)-3-Hydroxy-2-methylbutyryl-CoA <=> H+ + Nicotinamide adenine dinucleotide - reduced + 2-Methyl-3-acetoacetyl-CoA | cytosol | 1.1.1.35 | - | -
MACCOAT: 2-Methylacetyl-CoA thiolase | Coenzyme A + 2-Methyl-3-acetoacetyl-CoA => Acetyl-CoA + Propanoyl-CoA | cytosol | 2.3.1.9 | WP_072821735.1 or WP_072822978.1 | -

Genes: WP_072818999.1, WP_072821735.1, WP_072822978.1